Organism: Rathayibacter tanaceti. Proteins placed by automatic annotation (unreviewed entries).

Sub-pathway: sn-glycerol 3-phosphate from glycerol
Step 1 of 1: glycerol kinase (EC 2.7.1.30). Genes: glpK (ACH61_00920, A0A162GIZ2)
  glycerol + ATP = sn-glycerol 3-phosphate + ADP + H(+) [RHEA:21644]

Pathway: glycerol degradation via glycerol kinase pathway (polyol metabolism) in Rathayibacter tanaceti.
